Organism: Flavobacterium psychrotolerans. Proteins placed by automatic annotation (unreviewed entries).

Sub-pathway: D-glyceraldehyde 3-phosphate and beta-D-fructose 6-phosphate from D-ribose 5-phosphate and D-xylulose 5-phosphate (non-oxidative stage)
Step 2 of 3: transaldolase (EC 2.2.1.2). Genes: fsa (DB895_04650, A0A2U1JM18)
  D-sedoheptulose 7-phosphate + D-glyceraldehyde 3-phosphate = D-erythrose 4-phosphate + beta-D-fructose 6-phosphate [RHEA:17053]

Pathway: pentose phosphate pathway (carbohydrate degradation) in Flavobacterium psychrotolerans.
